# Histidine Metabolism (SMP0087314, PW088333)

Organism: Rattus norvegicus
Category: Metabolite Pathway / Metabolic

## Reactions
1. Water + 4-Imidazolone-5-propionic acid => Formiminoglutamic acid; enzyme: Amidohydrolase domain-containing 1 (Amdhd1); EC 3.5.2.7; in Cytoplasm
2. Formiminoglutamic acid + Tetrahydrofolic acid <=> L-Glutamic acid + 5-Formiminotetrahydrofolic acid; enzyme: Formimidoyltransferase-cyclodeaminase (Ftcd); in Cytoplasm
3. 4-Imidazolone-5-propionic acid <=> Water + Urocanic acid; enzyme: Urocanate hydratase 1 (Uroc1); EC 4.2.1.49; in Cytoplasm
4. L-Histidine <=> Ammonia + Urocanic acid; enzyme: Histidine ammonia-lyase (Hal); EC 4.3.1.3; in Cytoplasm
5. Anserine + Water => 1-Methylhistidine + β-Alanine; enzyme: cytosolic non-specific dipeptidase (Cndp2); EC 3.4.13.18; in Cytosol
6. 1-Methylhistidine + Adenosine triphosphate + β-Alanine => Phosphate + Adenosine diphosphate + Anserine; enzyme: Carnosine synthase 1 (Carns1); in Cytosol
7. Adenosine triphosphate + β-Alanine + L-Histidine => Carnosine + Adenosine diphosphate + Phosphate; enzyme: Carnosine synthase 1 (Carns1); EC 6.3.2.11; in Cytoplasm
8. Carnosine + S-Adenosylmethionine => S-Adenosylhomocysteine + Anserine; in Cytosol
9. Carnosine + Water => β-Alanine + L-Histidine; enzyme: Beta-Ala-His dipeptidase (Cndp1); EC 3.4.13.20; in Cytoplasm
10. tRNA(His) [Cytoplasm] + Adenosine triphosphate [Mitochondrion] + L-Histidine [Mitochondrion] => Adenosine monophosphate [Cytoplasm] + L-Histidyl-tRNA(His) [Cytoplasm] + Pyrophosphate [Mitochondrion]; enzyme: Histidine--tRNA ligase, cytoplasmic (Hars2) in Cytoplasm, Probable histidine--tRNA ligase, mitochondrial (Hars2) in Mitochondrion; EC 6.1.1.21
11. L-Histidine => Carbon dioxide + Histamine; enzyme: Histidine decarboxylase (Hdc); EC 4.1.1.22; in Cytoplasm
12. Oxygen + Histamine + Water => Ammonia + Hydrogen peroxide + Imidazole-4-acetaldehyde; enzyme: Amiloride-sensitive amine oxidase [copper-containing] (Aoc1); EC 1.4.3.22; in Cytosol
13. Imidazole-4-acetaldehyde + Water + NAD => Hydrogen Ion + NADH + Imidazoleacetic acid; enzyme: Aldehyde dehydrogenase, mitochondrial (Aldh2); EC 1.2.1.3; in Cytoplasm
14. Histamine + S-Adenosylmethionine => S-Adenosylhomocysteine + 1-Methylhistamine; enzyme: Histamine N-methyltransferase (Hnmt); EC 2.1.1.8; in Cytoplasm
15. Oxygen + Water + 1-Methylhistamine => Hydrogen peroxide + Methylimidazole acetaldehyde + Ammonia; enzyme: Amine oxidase [flavin-containing] A (Maoa); EC 1.4.3.4; in Cytoplasm
16. Water + Methylimidazole acetaldehyde + NADP => Hydrogen Ion + Methylimidazoleacetic acid + NADPH; enzyme: Aldehyde dehydrogenase, dimeric NADP-preferring (Aldh3a1); EC 1.2.1.5; in Cytoplasm
17. S-Adenosylmethionine + L-Histidine => S-Adenosylhomocysteine + 3-Methylhistidine; enzyme: Protein arginine N-methyltransferase 3 (Prmt3); EC 2.1.1.-; in Cytoplasm

## Linked pathways
Glutamate Metabolism (SMP0000072) via L-Glutamic acid

## Proteins
Histidyl-tRNA synthetase 2-like (Hars2, Q5EB72); Histidyl-tRNA synthetase 2, mitochondrial (Hars2, F1M9C9); Cytosolic non-specific dipeptidase (Cndp2, Q6Q0N1); Histidine ammonia-lyase (Hal, Q5EBB8); Amine oxidase [flavin-containing] A (Maoa, Q63817); Amidohydrolase domain-containing 1 (Amdhd1, D4AAV1); Urocanate hydratase 1 (Uroc1, D3ZIC2); Aldehyde dehydrogenase, dimeric NADP-preferring (Aldh3a1, P11883); Amiloride-sensitive amine oxidase [copper-containing] (Aoc1, Q63973); Beta-Ala-His dipeptidase (Cndp1, Q66HG3); Aldehyde dehydrogenase, mitochondrial (Aldh2, Q91ZD7); Formimidoyltransferase-cyclodeaminase (Ftcd, Q5BKB7); Protein arginine N-methyltransferase 3 (Prmt3, O70467); Carnosine synthase 1 (Carns1, D3Z945); Histamine N-methyltransferase (Hnmt, Q59JM9); Histidine decarboxylase (Hdc, P16453)

## Metabolites
1-Methylhistamine; 1-Methylhistidine; 3-Methylhistidine; 4-Imidazolone-5-propionic acid; 5-Formiminotetrahydrofolic acid; Adenosine diphosphate; Adenosine monophosphate; Adenosine triphosphate; Ammonia; Anserine; Carbon dioxide; Carnosine; Formiminoglutamic acid; Histamine; Hydrogen Ion; Hydrogen peroxide; Imidazole-4-acetaldehyde; Imidazoleacetic acid; L-Glutamic acid; L-Histidine; Methylimidazole acetaldehyde; Methylimidazoleacetic acid; NAD; NADH; NADP; NADPH; Oxygen; Phosphate; Pyrophosphate; S-Adenosylhomocysteine; S-Adenosylmethionine; Tetrahydrofolic acid; Urocanic acid; Water; β-Alanine

## Summary
Histidine, an amino acid, plays an important role in the creation of proteins. It is unique as an amino acid as it is needed for nucleotide formation. The biosynthesis of histidine in adults begins with the condensation of ATP and PRPP (phosphoribosyl pyrophosphate) to form n-5-phosphoribosyl 1-pyrophosphate (phosphoribosyl-ATP). It is also worth noting that PRPP is the beginning compound for purine and pyrimidine creation. Subsequent histidine biosynthetic steps (from phosphoribosyl-ATP onwards) are likely to occur in the intestinal microflora. Elimination of the phosphate and the opening of the ring in phosphoribosyl-ATP forms phosphoribosyl-forminino-5-aminoimidazole-4-carboxamide ribonucleotide(phosphoribosyl-forminino-AICAR-phosphate). This is subsequently converted to 5-phosphoribulosyl-forminino-5-aminoimidazole-4-carboxamide ribonucleotide. Cleavage of this compound creates imidazole glycerol phosphate and AICAR (aminoimidazolecarboxamide ribonucleotide) with glutamine being involved as an amino group donor. AICAR is used again through the purine pathway while the imidazole glycerol phosphate is converted to imidazole acetal phosphate. Transamination yields histidinol phosphate which is then turned into histidinol, and then, finally, to histidine. L-histidine is catalyzed by histidine ammonia-lyase into urocanic acid. This acid is then converted to 4-imidazolone-5-propionic acid by urocanate hydratase. 4-imidazolone-5-propionic acid is then converted to formiminoglutamic acid, using the enzyme probable imidazolonepropionase. One last reaction occurs to allow for glutamate metabolism, as formiminoglutamic acid is converted to l-glutamic acid through the use of formimidoyltransferase-cyclodeaminase. Histidine is also a precursor for carnosine biosynthesis(via carnosine synthase), with beta-alanine being the rate limiting precursor. Anserine can be synthesized either from carnosine via carnosine N-methyltransferase or from 1-methylhistidine via carnosine synthase. Inversely, cytosolic non-specific dipeptidase catalyzes the synthesis of 1-methylhistidine from anserine. Histidine is found in meat, seeds, nuts and whole grains. It is a very important amino acid in keeping a pH of 7 in the body, as it acts as a shuttle for protons to maintain a balance of acids and bases in the blood and different tissues.

## References
PMID 15489334, PMID 12473676, PMID 16641100